Organism: Sphingopyxis italica. Proteins placed by automatic annotation (unreviewed entries).

Sub-pathway: iminoaspartate from L-aspartate (oxidase route)
Step 1 of 1: L-aspartate oxidase (EC 1.4.3.16). Genes: GGR90_001051 (A0A7X5XPI4)
  L-aspartate + O2 = iminosuccinate + H2O2 [RHEA:25876]

Sub-pathway: quinolinate from L-kynurenine
Step 2 of 3: kynureninase (EC 3.7.1.3). Genes: kynU (GGR90_003517, A0A7X6BB94)
  3-hydroxy-L-kynurenine + H2O = 3-hydroxyanthranilate + L-alanine + H(+) [RHEA:25143]
  L-kynurenine + H2O = anthranilate + L-alanine + H(+) [RHEA:16813]

Sub-pathway: quinolinate from iminoaspartate
Step 1 of 1: quinolinate synthase (EC 2.5.1.72). Genes: nadA (GGR90_002600, A0A7X6B9T8)
  iminosuccinate + dihydroxyacetone phosphate = quinolinate + phosphate + 2 H2O + H(+) [RHEA:25888]

Sub-pathway: nicotinate D-ribonucleotide from quinolinate
Step 1 of 1: nicotinate-nucleotide diphosphorylase (carboxylating) (EC 2.4.2.19). Genes: GGR90_001954 (A0A7X6B8Y5)
  nicotinate beta-D-ribonucleotide + CO2 + diphosphate = quinolinate + 5-phospho-alpha-D-ribose 1-diphosphate + 2 H(+) [RHEA:12733]

Sub-pathway: deamido-NAD(+) from nicotinate D-ribonucleotide
Step 1 of 1: nicotinate-nucleotide adenylyltransferase (EC 2.7.7.18). Genes: nadD (GGR90_000570, A0A7X5XNL7)
  nicotinate beta-D-ribonucleotide + ATP + H(+) = deamido-NAD(+) + diphosphate [RHEA:22860]

Sub-pathway: NAD(+) from deamido-NAD(+) (L-Gln route)
Step 1 of 1: NAD(+) synthase (glutamine-hydrolyzing) (EC 6.3.5.1). Genes: nadE (GGR90_001102, A0A7X5XPL3)
  deamido-NAD(+) + L-glutamine + ATP + H2O = L-glutamate + AMP + diphosphate + NAD(+) + H(+) [RHEA:24384]

Pathway: NAD(+) biosynthesis (cofactor biosynthesis) in Sphingopyxis italica.
